UMP biosynthesis via de novo pathway in Acetobacter orleanensis

Class: Pyrimidine metabolism. Proteins placed by automatic annotation (unreviewed entries).

Sub-pathway: (S)-dihydroorotate from bicarbonate
Step 1 of 3: carbamoyl-phosphate synthase (glutamine-hydrolyzing) (EC 6.3.5.5); glutaminase (EC 3.5.1.2). Genes: carA (AOR01nite_03220, A0A4Y3TM01)
  hydrogencarbonate + L-glutamine + 2 ATP + H2O = carbamoyl phosphate + L-glutamate + 2 ADP + phosphate + 2 H(+) [RHEA:18633]
  L-glutamine + H2O = L-glutamate + NH4(+) [RHEA:15889]
Step 1 of 3: carbamoyl-phosphate synthase (glutamine-hydrolyzing) (EC 6.3.5.5); carbamoyl-phosphate synthase (ammonia) (EC 6.3.4.16). Genes: carB (AOR01nite_03230, A0A4Y3THT9)
  hydrogencarbonate + L-glutamine + 2 ATP + H2O = carbamoyl phosphate + L-glutamate + 2 ADP + phosphate + 2 H(+) [RHEA:18633]
  hydrogencarbonate + NH4(+) + 2 ATP = carbamoyl phosphate + 2 ADP + phosphate + 2 H(+) [RHEA:18029]
Step 2 of 3: aspartate carbamoyltransferase (EC 2.1.3.2). Genes: pyrB (AOR01nite_05180, A0A4Y3TGI1)
  carbamoyl phosphate + L-aspartate = N-carbamoyl-L-aspartate + phosphate + H(+) [RHEA:20013]

Sub-pathway: orotate from (S)-dihydroorotate (quinone route)
Step 1 of 1: dihydroorotate dehydrogenase (quinone) (EC 1.3.5.2). Genes: pyrD (AOR01nite_18200, A0A4Y3TNM9)
  (S)-dihydroorotate + a quinone = orotate + a quinol [RHEA:30187]

Sub-pathway: UMP from orotate
Step 1 of 2: orotate phosphoribosyltransferase (EC 2.4.2.10). Genes: pyrE (AOR01nite_02330, A0A4Y3THJ8)
  orotidine 5'-phosphate + diphosphate = orotate + 5-phospho-alpha-D-ribose 1-diphosphate [RHEA:10380]
Step 2 of 2: orotidine-5'-phosphate decarboxylase (EC 4.1.1.23). Genes: pyrF (AOR01nite_23780, A0A4Y3TLN0)
  orotidine 5'-phosphate + H(+) = UMP + CO2 [RHEA:11596]
